# Pyrimidine metabolism - Brettanomyces nanus
KEGG pathway bnn00240
Organism: Brettanomyces nanus (Eukaryotes > Fungi > Ascomycetes > Pichiomycetes)
Projected from a reference pathway through KEGG orthologs, so not all of it need apply to this organism.
Class: Metabolism > Nucleotide metabolism

## De novo pyrimidine biosynthesis, glutamine (+ PRPP) => UMP (module M00051, complete in this genome)
Step 1: L-Glutamine => Carbamoyl phosphate. 2 ATP + L-Glutamine + HCO3- + H2O <=> 2 ADP + Orthophosphate + L-Glutamate + Carbamoyl phosphate (R00575, EC 6.3.5.5). Catalysed by carbamoyl-phosphate synthase large subunit: CPA2 (FOA43_004095); carbamoyl-phosphate synthase small subunit: CPA1 (FOA43_003578); carbamoyl-phosphate synthase / aspartate carbamoyltransferase: URA2 (FOA43_002511).
Step 2: Carbamoyl phosphate => N-Carbamoyl-L-aspartate. Carbamoyl phosphate + L-Aspartate <=> Orthophosphate + N-Carbamoyl-L-aspartate (R01397, EC 2.1.3.2). Catalysed by carbamoyl-phosphate synthase / aspartate carbamoyltransferase: URA2.
Step 3: N-Carbamoyl-L-aspartate <=> (S)-Dihydroorotate. (S)-Dihydroorotate + H2O <=> N-Carbamoyl-L-aspartate (R01993, EC 3.5.2.3). Catalysed by dihydroorotase: FOA43_003773.
Step 4: (S)-Dihydroorotate <=> Orotate. (S)-Dihydroorotate + Quinone <=> Orotate + Hydroquinone (R01868, EC 1.3.5.2). Catalysed by dihydroorotate dehydrogenase: FOA43_000570.
Step 5: Orotate + 5-Phospho-alpha-D-ribose 1-diphosphate <=> Orotidine 5'-phosphate. Orotidine 5'-phosphate + Diphosphate <=> Orotate + 5-Phospho-alpha-D-ribose 1-diphosphate (R01870, EC 2.4.2.10). Catalysed by orotate phosphoribosyltransferase: FOA43_004343.
Step 6: Orotidine 5'-phosphate => UMP. Orotidine 5'-phosphate <=> UMP + CO2 (R00965, EC 4.1.1.23). Catalysed by orotidine-5'-phosphate decarboxylase: URA3 (FOA43_000786).

## Pyrimidine ribonucleotide biosynthesis, UMP => UDP/UTP,CDP/CTP (module M00052, complete in this genome)
Step 1: UMP <=> UDP. ATP + UMP <=> ADP + UDP (R00158, EC 2.7.4.14). Catalysed by UMP-CMP kinase: URA6 (FOA43_004544).
Step 2: UDP <=> UTP. ATP + UDP <=> ADP + UTP (R00156, EC 2.7.4.6). Catalysed by nucleoside-diphosphate kinase: NDK1 (FOA43_000051).
Step 3: UTP => CTP. ATP + UTP + Ammonia <=> ADP + Orthophosphate + CTP (R00571, EC 6.3.4.2). Catalysed by CTP synthase: URA7 (FOA43_004691). Alternatively: ATP + UTP + L-Glutamine + H2O <=> ADP + Orthophosphate + CTP + L-Glutamate (R00573, EC 6.3.4.2). Catalysed by CTP synthase: URA7.
Step 4: CTP <=> CDP. ATP + CDP <=> ADP + CTP (R00570, EC 2.7.4.6). Catalysed by nucleoside-diphosphate kinase: NDK1.

## Deoxyribonucleotide biosynthesis, ADP/GDP/CDP/UDP => dATP/dGTP/dCTP/dUTP (module M00053, complete in this genome)
Step 1: ADP => dADP. dADP + Thioredoxin disulfide + H2O <=> Thioredoxin + ADP (R02017, EC 1.17.4.1). Catalysed by ribonucleoside-diphosphate reductase subunit M1: RNR1 (FOA43_000126), FOA43_002267; ribonucleoside-diphosphate reductase subunit M2: RNR2 (FOA43_001068).
Step 2: dADP => dATP. ATP + dADP <=> ADP + dATP (R01137, EC 2.7.4.6). Catalysed by nucleoside-diphosphate kinase: NDK1.
Step 3: New starting compound: GDP => dGDP. dGDP + Thioredoxin disulfide + H2O <=> GDP + Thioredoxin (R02019, EC 1.17.4.1). Catalysed by ribonucleoside-diphosphate reductase subunit M1: RNR1, FOA43_002267; ribonucleoside-diphosphate reductase subunit M2: RNR2.
Step 4: dGDP => dGTP. ATP + dGDP <=> ADP + dGTP (R01857, EC 2.7.4.6). Catalysed by nucleoside-diphosphate kinase: NDK1.
Step 5: New starting compound: CDP => dCDP. dCDP + Thioredoxin disulfide + H2O <=> Thioredoxin + CDP (R02024, EC 1.17.4.1). Catalysed by ribonucleoside-diphosphate reductase subunit M1: RNR1, FOA43_002267; ribonucleoside-diphosphate reductase subunit M2: RNR2.
Step 6: dCDP <=> dCTP. ATP + dCDP <=> ADP + dCTP (R02326, EC 2.7.4.6). Catalysed by nucleoside-diphosphate kinase: NDK1.
Step 7: New starting compound: UDP => dUDP. dUDP + Thioredoxin disulfide + H2O <=> Thioredoxin + UDP (R02018, EC 1.17.4.1). Catalysed by ribonucleoside-diphosphate reductase subunit M1: RNR1, FOA43_002267; ribonucleoside-diphosphate reductase subunit M2: RNR2.
Step 8: dUDP <=> dUTP. ATP + dUDP <=> ADP + dUTP (R02331, EC 2.7.4.6). Catalysed by nucleoside-diphosphate kinase: NDK1.

## Pyrimidine deoxyribonucleotide biosynthesis, UDP => dTTP (module M00938, partly present)
Step 1: UDP => dUDP. Reaction R02018 (RNR1, FOA43_002267, RNR2), as in step 7 of module M00053.
Step 2: dUDP <=> dUTP. Reaction R02331 (NDK1), as in step 8 of module M00053.
Step 3: dUTP => dUMP. Reaction R02100. No gene is listed for this step.
Step 4: dUMP => dTMP. dUMP + 5,10-Methylenetetrahydrofolate <=> Dihydrofolate + dTMP (R02101, EC 2.1.1.45). Catalysed by thymidylate synthase: CDC21 (FOA43_001131).
Step 5: dTMP => dTDP. ATP + dTMP <=> ADP + dTDP (R02094, EC 2.7.4.9). Catalysed by dTMP kinase: FOA43_002519.
Step 6: dTDP <=> dTTP. ATP + dTDP <=> ADP + dTTP (R02093, EC 2.7.4.6). Catalysed by nucleoside-diphosphate kinase: NDK1.

## Further reactions
* 5,6-Dihydrouracil <=> 3-Ureidopropionate. 5,6-Dihydrouracil + H2O <=> 3-Ureidopropionate (R02269, EC 3.5.2.2). Catalysed by dihydropyrimidinase: FOA43_002647.
* (R)-5,6-Dihydrothymine <=> (R)-3-Ureidoisobutyrate. (R)-5,6-Dihydrothymine + H2O <=> (R)-3-Ureidoisobutyrate (R03055, EC 3.5.2.2). Catalysed by dihydropyrimidinase: FOA43_002647.
* 3-Oxopropanoate => 3-Hydroxypropanoate. 3-Hydroxypropanoate + NADP+ <=> 3-Oxopropanoate + NADPH + H+ (R09289, EC 1.1.1.-). Catalysed by 3-hydroxy acid dehydrogenase / malonic semialdehyde reductase: FOA43_001312.
* Uracil => UMP. UMP + Diphosphate <=> Uracil + 5-Phospho-alpha-D-ribose 1-diphosphate (R00966, EC 2.4.2.9). Catalysed by uracil phosphoribosyltransferase: FUR1 (FOA43_003127).
* Uridine => UMP. ATP + Uridine <=> ADP + UMP (R00964, EC 2.7.1.48). Catalysed by uridine kinase: FOA43_002052.
* Uracil <=> Pseudouridine 5'-phosphate. Uracil + D-Ribose 5-phosphate <=> Pseudouridine 5'-phosphate + H2O (R01055, EC 4.2.1.70). Catalysed by pseudouridylate synthase / pseudouridine kinase: FOA43_000795.
* Uridine => UMP. UTP + Uridine <=> UDP + UMP (R00967). Catalysed by uridine kinase: FOA43_002052.
* Uridine => UMP. GTP + Uridine <=> GDP + UMP (R00968, EC 2.7.1.48). Catalysed by uridine kinase: FOA43_002052.
* Uridine => UMP. ITP + Uridine <=> IDP + UMP (R00970). Catalysed by uridine kinase: FOA43_002052.
* Uridine => UMP. dGTP + Uridine <=> dGDP + UMP (R01880). Catalysed by uridine kinase: FOA43_002052.
* Uridine => UMP. dTTP + Uridine <=> dTDP + UMP (R02097). Catalysed by uridine kinase: FOA43_002052.
* Uridine => UMP. dCTP + Uridine <=> dCDP + UMP (R02327). Catalysed by uridine kinase: FOA43_002052.
* Uridine => UMP. dUTP + Uridine <=> dUDP + UMP (R02332). Catalysed by uridine kinase: FOA43_002052.
* UDP => UMP. UDP + H2O <=> UMP + Orthophosphate (R00155, EC 3.6.1.5). Catalysed by Golgi apyrase: FOA43_001646, FOA43_002248.
* dUMP => dUDP. ATP + dUMP <=> ADP + dUDP (R02098, EC 2.7.4.9). Catalysed by dTMP kinase: FOA43_002519.
* dUMP => Deoxyuridine. dUMP + H2O <=> Deoxyuridine + Orthophosphate (R02102, EC 3.1.3.89). Catalysed by 5'-deoxynucleotidase: FOA43_001846.
* dTMP => Thymidine. dTMP + H2O <=> Thymidine + Orthophosphate (R01569, EC 3.1.3.89). Catalysed by 5'-deoxynucleotidase: FOA43_001846.
* dTDP => dTMP. dTDP + H2O <=> dTMP + Orthophosphate (R02092, EC 3.6.1.5). Catalysed by Golgi apyrase: FOA43_001646, FOA43_002248.
* dTTP => dTDP. dTTP + H2O <=> dTDP + Orthophosphate (R02095, EC 3.6.1.5). Catalysed by Golgi apyrase: FOA43_001646, FOA43_002248.
* UTP => UDP. UTP + H2O <=> UDP + Orthophosphate (R00159, EC 3.6.1.5). Catalysed by Golgi apyrase: FOA43_001646, FOA43_002248.
* Cytidine => CMP. ATP + Cytidine <=> ADP + CMP (R00513, EC 2.7.1.48). Catalysed by uridine kinase: FOA43_002052.
* Cytidine => CMP. UTP + Cytidine <=> UDP + CMP (R00516). Catalysed by uridine kinase: FOA43_002052.
* CMP <=> CDP. ATP + CMP <=> ADP + CDP (R00512, EC 2.7.4.14). Catalysed by UMP-CMP kinase: URA6.
* CDP => CMP. CDP + H2O <=> CMP + Orthophosphate (R00514, EC 3.6.1.5). Catalysed by Golgi apyrase: FOA43_001646, FOA43_002248.
* dCMP => dUMP. dCMP + H2O <=> dUMP + Ammonia (R01663, EC 3.5.4.12). Catalysed by dCMP deaminase: FOA43_000564.
* dCMP => Deoxycytidine. dCMP + H2O <=> Deoxycytidine + Orthophosphate (R01664, EC 3.1.3.89). Catalysed by 5'-deoxynucleotidase: FOA43_001846.
* dCMP <=> dCDP. ATP + dCMP <=> ADP + dCDP (R01665, EC 2.7.4.14). Catalysed by UMP-CMP kinase: URA6.
* 2'-Deoxy-5-hydroxymethylcytidine-5'-diphosphate => 2'-Deoxy-5-hydroxymethylcytidine-5'-triphosphate. 2'-Deoxy-5-hydroxymethylcytidine-5'-diphosphate + ATP <=> 2'-Deoxy-5-hydroxymethylcytidine-5'-triphosphate + ADP (R00139, EC 2.7.4.6). Catalysed by nucleoside-diphosphate kinase: NDK1.
* Deoxycytidine => Deoxyuridine. Deoxycytidine + H2O <=> Deoxyuridine + Ammonia (R02485, EC 3.5.4.5). Catalysed by cytidine deaminase: FOA43_002391.
* Cytidine => CMP. GTP + Cytidine <=> GDP + CMP (R00517, EC 2.7.1.48). Catalysed by uridine kinase: FOA43_002052.
* Cytidine => CMP. dATP + Cytidine <=> dADP + CMP (R01548). Catalysed by uridine kinase: FOA43_002052.
* Cytidine => Uridine. Cytidine + H2O <=> Uridine + Ammonia (R01878, EC 3.5.4.5). Catalysed by cytidine deaminase: FOA43_002391.
* Cytidine => CMP. dGTP + Cytidine <=> dGDP + CMP (R02091). Catalysed by uridine kinase: FOA43_002052.
* Cytidine => CMP. dCTP + Cytidine <=> dCDP + CMP (R02371). Catalysed by uridine kinase: FOA43_002052.
* Cytidine => CMP. dUTP + Cytidine <=> dUDP + CMP (R02372). Catalysed by uridine kinase: FOA43_002052.
* CTP => CDP. CTP + H2O <=> CDP + Orthophosphate (R00569, EC 3.6.1.5). Catalysed by Golgi apyrase: FOA43_001646, FOA43_002248.
* Pseudouridine => Pseudouridine 5'-phosphate. ATP + Pseudouridine <=> ADP + Pseudouridine 5'-phosphate (R03315, EC 2.7.1.83). Catalysed by pseudouridylate synthase / pseudouridine kinase: FOA43_000795.

## Modules complete in this genome
* De novo pyrimidine biosynthesis, glutamine (+ PRPP) => UMP (M00051)
* Pyrimidine ribonucleotide biosynthesis, UMP => UDP/UTP,CDP/CTP (M00052)
* Deoxyribonucleotide biosynthesis, ADP/GDP/CDP/UDP => dATP/dGTP/dCTP/dUTP (M00053)
